Organism: Paremcibacter congregatus. Proteins placed by automatic annotation (unreviewed entries).

Sub-pathway: L-alanine and anthranilate from L-kynurenine
Step 1 of 1: kynureninase (EC 3.7.1.3). Genes: kynU (CRD36_14660, A0A2G4YMS0)
  L-kynurenine + H2O = anthranilate + L-alanine + H(+) [RHEA:16813]
  3-hydroxy-L-kynurenine + H2O = 3-hydroxyanthranilate + L-alanine + H(+) [RHEA:25143]

Pathway: L-kynurenine degradation (amino-acid degradation) in Paremcibacter congregatus.
